Pathway: Cationic antimicrobial peptide (CAMP) resistance - Lacipirellula limnantheis
KEGG pathway llh01503
Organism: Lacipirellula limnantheis (Prokaryotes > Bacteria > Planctomycetota > Lacipirellula)
Projected from a reference pathway through KEGG orthologs, so not all of it need apply to this organism.
Class: Human Diseases > Drug resistance: antimicrobial

[Interactions and regulation (reference wiring, genes placed by orthology)]
- bepF/mdtA_4 binds bepE_2/bepE_3/mdtB.
- lpxA_1/lpxA_2/lpxA_3 activates KDO2-lipid A.

[Genes]
- lpxA_1 (I41_07740): Acyl-[acyl-carrier-protein]--UDP-N-acetylglucosamine O-acyltransferase [K00677; EC 2.3.1.129]
- lpxA_2 (I41_12800): Acyl-[acyl-carrier-protein]--UDP-N-acetylglucosamine O-acyltransferase [K00677; EC 2.3.1.129]
- lpxA_3 (I41_18530): Acyl-[acyl-carrier-protein]--UDP-N-acetylglucosamine O-acyltransferase [K00677; EC 2.3.1.129]
- bepF (I41_25030): membrane fusion protein, multidrug efflux system [K03585]
- mdtA_4 (I41_54970): membrane fusion protein, multidrug efflux system [K03585]
- ppiA_3 (I41_50250): Peptidyl-prolyl cis-trans isomerase A precursor [K03767; EC 5.2.1.8]
- degP_2 (I41_30330): Periplasmic serine endoprotease DegP precursor [K04771; EC 3.4.21.107]
- mucD (I41_42500): putative periplasmic serine endoprotease DegP-like precursor [K04771; EC 3.4.21.107]
- bepE_2 (I41_25020): multidrug efflux pump [K18138]
- bepE_3 (I41_30610): multidrug efflux pump [K18138]
- mdtB (I41_54980): multidrug efflux pump [K18138]
